One subsystem of AGORA2 Edwardsiella tarda EIB202, a genome-scale metabolic model of Edwardsiella tarda EIB202, version 2.01: 4 reactions and 7 genes.

1. Retinol Dehydrogenase (All-Trans), EC 1.1.1.1, 1.1.1.105
   NAD+ + All-trans-Retinol ⇌ H+ + NADH + All-trans-Retinal  (cytosol)
   Genes: L1P05_RS15875 or yiaY or ETAE_RS03720 or ETAE_RS07110

2. Retinol Isomerase (11-Cis), EC 5.2.1.7
   All-trans-Retinol ⇌ 11-cis-retinol  (cytosol)
   Genes: tpiA

3. Long-Chain-Alcohol O-Fatty-Acyltransferase, EC 2.3.1.75, 2.3.1.76, 2.3.1.135
   Palmitoyl-CoA (n-C16:0CoA) + 11-cis-retinol ⇌ 11-Cis-Retinyl-Palmitate + CoA  (cytosol)
   Genes: ETAE_RS11095 or pta

4. Acyl-CoA:retinol O-acyltransferase
   Acyl coenzyme A + All-trans-Retinol ⇌ Retinyl Ester + CoA + H+  (cytosol)
   Genes: ETAE_RS11095 or pta

Subsystem: Vitamin A metabolism